16S rRNA modification in Methyloversatilis RAC08

Genome GCF_001713355.1 (Betaproteobacteria); 11 of 16 orthologous groups present.

- RsmA, 16S rRNA A1518 and A1519 N6-dimethyltransferase RsmA/KsgA/DIM1 (COG0030; EC 2.1.1.182): BSY238_RS13800 (WP_069039648.1, 273 aa)
- RsmB, 16S rRNA C967 or C1407 C5-methylase, RsmB/RsmF family (COG0144; EC 2.1.1.176): BSY238_RS08950 (WP_236952624.1, 406 aa), BSY238_RS13035 (WP_069039523.1, 433 aa)
- RsmD, 16S rRNA G966 N2-methylase RsmD (COG0742; EC 2.1.1.171): BSY238_RS13415 (WP_069039585.1, 177 aa)
- RsmE, 16S rRNA U1498 N3-methylase RsmE (COG1385; EC 2.1.1.193): BSY238_RS06190 (WP_083223941.1, 240 aa)
- RsmG, 16S rRNA G527 N7-methylase RsmG (COG0357; EC 2.1.1.170): BSY238_RS09410 (WP_069038905.1, 212 aa)
- RmsH, 16S rRNA C1402 N4-methylase RsmH (COG0275; EC 2.1.1.199): BSY238_RS04610 (WP_069038104.1, 304 aa)
- RsmI, 16S rRNA C1402 (ribose-2'-O) methylase RsmI (COG0313; EC 2.1.1.198): BSY238_RS04720 (WP_069040456.1, 281 aa), BSY238_RS16875 (WP_069040171.1, 242 aa)
- RimM, 16S rRNA maturation factor RimM (COG0806): BSY238_RS12825 (WP_069039487.1, 173 aa)
- RsuA, 16S rRNA U516 or 23S rRNA U2605 pseudouridylate synthase RsuA (COG1187; EC 5.4.99.19): BSY238_RS02495 (WP_069037757.1, 197 aa), BSY238_RS08110 (WP_069040550.1, 229 aa), BSY238_RS17675 (WP_069040301.1, 352 aa), BSY238_RS18210 (WP_223300202.1, 632 aa)
- YbeY, 16S rRNA maturation RNase YbeY (COG0319): BSY238_RS11165 (WP_069039210.1, 150 aa)
- RlmE, 16S rRNA U1369 methylase RlmE/FtsJ (COG0293): BSY238_RS15750 (WP_069039981.1, 210 aa)
Not found in this genome: RsmC (COG2813), IMP4 (COG2136), Nop10 (COG2260), Tsr3 (COG2042), GAR1 (COG3277)
